Pathway: ABC transporters - Pseudolactococcus piscium
KEGG pathway lpk02010
Organism: Pseudolactococcus piscium (Prokaryotes > Bacteria > Bacilli > Pseudolactococcus)
Derived from the reference map by orthology, which does not show that the pathway is active here.
Class: Environmental Information Processing > Membrane transport

The ATP-binding cassette (ABC) transporters form one of the largest known protein families, and are widespread in bacteria, archaea, and eukaryotes. They couple ATP hydrolysis to active transport of a wide variety of substrates such as ions, sugars, lipids, sterols, peptides, proteins, and drugs. The structure of a prokaryotic ABC transporter usually consists of three components; typically two integral membrane proteins each having six transmembrane segments, two peripheral proteins that bind and hydrolyze ATP, and a periplasmic (or lipoprotein) substrate-binding protein. Many of the genes for the three components form operons as in fact observed in many bacterial and archaeal genomes. On the other hand, in a typical eukaryotic ABC transporter, the membrane spanning protein and the ATP-binding protein are fused, forming a multi-domain protein with the membrane-spanning domain (MSD) and the nucleotide-binding domain (NBD).

## Interactions and regulation (reference wiring, genes placed by orthology)
* Orthophosphate is linked to the complex of pstB2/pstB1 + pstA + pstC + pstS1/pstS2 (relation type not given).
* L-Glutamine is linked to the complex of glnQ3 + glnP3 (relation type not given).
* Orthophosphoric monoester is linked to the complex of phnC + phnE2_1 group (phnE2_1, phnE1_1, phnE1_2, phnE2_2) + phnD1/phnD2 (relation type not given).
* Teichoic acid is linked to the complex of tagH + tagG (relation type not given).
* L-Aspartate/L-Glutamate/L-Glutamine is linked to the complex of glnH2 + glnP1/glnM1 + glnQ (relation type not given).
* Spermidine/Putrescine is linked to the complex of potA + potB + potC + potD (relation type not given).
* Fe3+ is linked to the complex of fbpC + fbpB + fbpA (relation type not given).
* L-Cystine is linked to the complex of LACPI_1580 [tcyC] + LACPI_1581 [tcyB] + LACPI_2262 [tcyA]/LACPI_1582 [tcyA] (relation type not given).
* L-Arginine/L-Lysine/L-Histidine is linked to the complex of LACPI_1615 [artP]/LACPI_1614 [artP] + glnP2 + glnQ2 (relation type not given).
* Maltose/Maltodextrin is linked to msmK (relation type not given).
* Betaine/Choline/L-Proline is linked to the complex of busAA + busAB (relation type not given).
* Betaine/Choline/L-Proline is linked to LACPI_1154 [opuC] (relation type not given).
* Galactose oligosaccharide/Cyclomaltodextrin/Maltodextrin is linked to the complex of msmK + mdxG + mdxF + mdxE (relation type not given).
* L-Lysine is linked to the complex of LACPI_0379 [lysY] + LACPI_0380 [lysX1] (relation type not given).
* L-Valine/L-Leucine/L-Isoleucine is linked to the complex of livF + livG + livM + livH + LACPI_0099 [livK]/LACPI_0100 [livK]/LACPI_0101 [livK] (relation type not given).
* Bacitracin is linked to the complex of bceA + bceB (relation type not given).
* Melibiose/Raffinose/Isomaltotriose is linked to the complex of msmK + msmG1 + msmF1 + msmE1 (relation type not given).
* Lactose/L-Arabinose is linked to the complex of lacG + lacF + lacE (relation type not given).
* Mannitol/D-Sorbitol is linked to msmK (relation type not given).
* D-Methionine is linked to the complex of metN2/metN1 + metP/metI1 + metQ1/metQ2 (relation type not given).
* Sucrose/Maltose/alpha,alpha-Trehalose is linked to msmK (relation type not given).
* Pectate/D-Galacturonate is linked to the complex of yesQ + yesP + yesO (relation type not given).
* Aldotetraouronic acid is linked to the complex of lplC2/lplC1 + lplB2/lplB1 + lplA2/lplA1 (relation type not given).
* Oligopeptide is linked to the complex of oppF2 + oppD2 + oppC2 + oppB2 + oppA2 (relation type not given).
* Cellobiose is linked to msmK (relation type not given).
* alpha-1,5-L-Arabinobiose/alpha-1,5-L-Arabinotriose/alpha-1,5-L-Arabinotetraose is linked to msmK (relation type not given).
* Chitobiose is linked to msmK (relation type not given).
* Manganese is linked to the complex of mntB + mntC + mntA (relation type not given).
* D-Glucose/D-Mannose is linked to msmK (relation type not given).
* Adenosine/Inosine/Uridine is linked to the complex of rnsB + rnsD + rnsA + rnsC (relation type not given).
* Zinc cation is linked to the complex of adcC + adcB + LACPI_1155 [znuA] (relation type not given).
* Biotin is linked to bioY1/bioY2 (relation type not given).
* Biotin is linked to the complex of ecfT/LACPI_0978 [ecfT] + ecfA1 + bioY1/bioY2 + ecfA2 (relation type not given).

## Genes
* fbpA (LACPI_1765): Fe(3) -binding protein FbpA [K02012]
* fbpB (LACPI_1763): Ferric transport system permease protein FbpB [K02011]
* fbpC (LACPI_1764): Fe(3) ions import ATP-binding protein FbpC [K02010; EC 7.2.2.7]
* potD (LACPI_1251): Spermidine/putrescine ABC transporter substrate binding protein PotD [K11069]
* potC (LACPI_1254): Spermidine/putrescine ABC transporter permease component PotC [K11070]
* potB (LACPI_1255): Spermidine/putrescine ABC transporter permease component PotB [K11071]
* potA (LACPI_1256): Spermidine/putrescine ABC transporter ATP-binding protein PotA [K11072; EC 7.6.2.11]
* busAB (LACPI_0640): Glycine betaine/carnitine/choline transport system permease and substrate-binding protein busAB [K02001, K02002]
* busAA (LACPI_0639): Glycine betaine/carnitine/choline transport system ATP-binding protein busAA [K02000; EC 7.6.2.9]
* LACPI_1154: Glycine betaine/carnitine/choline transport system permease protein opuCB [K05845]
* msmK (LACPI_0501): Multiple sugar transport ATP-binding protein MsmK [K10112; EC 7.5.2.-]
* mdxE (LACPI_1400): Maltose/maltodextrin-binding protein MdxE [K15770]
* mdxF (LACPI_1401): Maltodextrin transport system permease protein MdxF [K15771]
* mdxG (LACPI_1402): Maltodextrin transport system permease protein MdxG [K15772]
* msmE1 (LACPI_1292): Multiple sugar-binding lipoprotein 1 MsmE1 [K10117]
* msmF1 (LACPI_1291): Multiple sugar ABC transporter transmembrane permease 1 MsmF1 [K10118]
* msmG1 (LACPI_1290): Multiple sugar ABC transporter transmembrane permease 1 MsmG1 [K10119]
* lacE (LACPI_0216): Lactose-binding protein LacE [K10188]
* lacF (LACPI_0217): Lactose transport system permease protein LacF [K10189]
* lacG (LACPI_0218): Lactose transport system permease protein LacG [K10190]
* yesO (LACPI_0673): Putative ABC transporter substrate-binding protein YesO [K10192]
* yesP (LACPI_0674): Probable ABC transporter permease protein YesP [K10193]
* yesQ (LACPI_0675): Probable ABC transporter permease protein YesQ [K10194]
* lplA2 (LACPI_1688): Polysaccharide ABC transporter substrate-binding protein LplA [K17318]
* lplA1 (LACPI_1450): ABC transporter substrate-binding component LplA [K17318]
* lplB2 (LACPI_1690): Probable ABC transporter permease protein LplB [K17319]
* lplB1 (LACPI_1449): ABC transporter permease protein LplB [K17319]
* lplC2 (LACPI_1689): Probable ABC transporter permease protein LplC [K17320]
* lplC1 (LACPI_1448): ABC transporter permease protein LplC [K17320]
* xylF (LACPI_1215): D-xylose-binding protein XylF [K10546]
* xylH (LACPI_1213): Xylose transport system permease protein XylH [K10547]
* xylG (LACPI_1214): Xylose transport system ATP-binding protein XylG [K10548; EC 7.5.2.-]
* rnsB (LACPI_0563): Nucleoside-binding protein RnsB [K07335]
* rnsC (LACPI_0561): Nucleoside ABC transporter, permease protein RnsC [K23535]
* rnsD (LACPI_0560): Nucleoside ABC transporter, permease protein RnsD [K23536]
* rnsA (LACPI_0562): Nucleoside ABC transporter, ATP-binding protein RnsA [K23537]
* pstS1 (LACPI_1569): Phosphate transport system phosphate-binding protein 1 PstS1 [K02040]
* pstS2 (LACPI_1570): Phosphate transport system phosphate-binding protein 2 PstS2 [K02040]
* pstC (LACPI_1568): Phosphate transport system permease protein PstC [K02037]
* pstA (LACPI_1567): Phosphate transport system permease protein PstA [K02038]
* pstB2 (LACPI_1565): Phosphate transport system ATP-binding protein 2 PstB2 [K02036; EC 7.3.2.1]
* pstB1 (LACPI_1566): Phosphate transport system ATP-binding protein 1 PstB1 [K02036; EC 7.3.2.1]
* phnD1 (LACPI_0436): Phosphonates ABC transporter substrate-binding protein PhnD 1 [K02044]
* phnD2 (LACPI_1758): Phosphonates ABC transporter substrate-binding component PhnD 2 [K02044]
* phnE2_1 (LACPI_0438): Phosphonates ABC transporter permease protein PhnE2 1 [K02042]
* phnE1_1 (LACPI_0439): Phosphonates ABC transporter permease protein PhnE1 1 [K02042]
* phnE1_2 (LACPI_1756): Phosphonates ABC transporter permease protein PhnE1 2 [K02042]
* phnE2_2 (LACPI_1757): Phosphonates ABC transporter permease protein PhnE2 2 [K02042]
* phnC (LACPI_0437): Phosphonates import ATP-binding protein PhnC [K02041; EC 7.3.2.2]
* glnP3 (LACPI_1535): Glutamine transport substrate binding and permease protein 3 GlnP3 [K10036, K10037]
* glnQ3 (LACPI_1536): Glutamine transport ATP-binding protein 3 GlnQ3 [K10038; EC 7.4.2.1]
* glnH2 (LACPI_1722): Glutamine transport glutamine-binding protein GlnH [K10039]
* glnP1 (LACPI_1720): Glutamine transport permease protein 1 GlnP1 [K10040]
* glnM1 (LACPI_1721): Glutamine transport permease protein 1 GlnM1 [K10040]
* glnQ (LACPI_1723): Glutamine transport ATP-binding protein GlnQ [K10041; EC 7.4.2.1]
* LACPI_2262: ABC transporter substrate-binding protein-amino acid transport [K02424]
* LACPI_1582: Amino acid ABC transporter substrate-binding protein [K02424]
* LACPI_1581: Amino acid ABC transporter permease component [K10009]
* LACPI_1580: Amino acid ABC transporter ATP-binding protein [K10010; EC 7.4.2.1]
* LACPI_1615: Extracellular amino acid-binding protein [K23059]
* LACPI_1614: Putative extracellular amino acid-binding protein [K23059]
* glnP2 (LACPI_0502): Putative glutamine transport system permease protein 2 GlnP2 [K17077]
* glnQ2 (LACPI_0503): Putative glutamine transport ATP-binding protein 2 GlnQ2 [K23060; EC 7.4.2.1]
* LACPI_0380: Arginine/glutamine transport substrate-binding and permease protein [K17073]
* LACPI_0379: Arginine/glutamine transport ATP-binding protein [K17076]
* LACPI_0099: Branched-chain amino acid ABC-type amino acid-binding protein [K01999]
* LACPI_0100: Branched-chain amino acid ABC-type amino acid-binding protein [K01999]
* LACPI_0101: Branched-chain amino acid ABC-type amino acid-binding protein [K01999]
* livH (LACPI_0103): High-affinity branched-chain amino acid transport system permease protein LivH [K01997]
* livM (LACPI_0104): Branched-chain amino acid transport system permease protein LivM [K01998]
* livG (LACPI_0105): Branched-chain amino acid transport ATP-binding protein LivG [K01995]
* livF (LACPI_0106): Branched-chain amino acid transport ATP-binding protein LivF [K01996]
* metQ1 (LACPI_0192): D-methionine-binding lipoprotein MetQ [K02073]
* metQ2 (LACPI_1882): Probable D-methionine-binding lipoprotein MetQ [K02073]
* metP (LACPI_1880): Putative D-methionine transport system permease protein MetP [K02072]
* metI1 (LACPI_0191): Probable D-methionine transport system permease protein MetI [K02072]
* metN2 (LACPI_1881): Methionine import ATP-binding protein MetN [K02071]
* metN1 (LACPI_0190): D-Methionine import ATP-binding protein MetN [K02071]
* oppA2 (LACPI_1995): Oligopeptide transport system oligopeptide-binding protein 2 OppA2 [K15580]
* oppB2 (LACPI_1994): Oligopeptide transport system permease protein 2 OppB2 [K15581]
* oppC2 (LACPI_1993): Oligopeptide transport system permease protein 2 OppC2 [K15582]
* oppD2 (LACPI_1992): Oligopeptide transport system ATP-binding protein 2 OppD2 [K15583]
* oppF2 (LACPI_1991): Oligopeptide transport system ATP-binding protein 2 OppF2 [K10823]
* mntA (LACPI_0645): Manganese-binding lipoprotein MntA [K19975]
* mntC (LACPI_0644): Manganese transport system membrane protein MntC [K19976]
* mntB (LACPI_0643): Manganese transport system ATP-binding protein MntB [K19973; EC 7.2.2.5]
* LACPI_1155: Zinc-binding protein AdcA precursor [K09815]
* adcB (LACPI_0237): Zinc uptake system permease protein AdcB [K09816]
* adcC (LACPI_0236): Zinc uptake system ATP-binding protein AdcC [K09817; EC 7.2.2.20]
* bioY1 (LACPI_0518): Biotin ECF transporter substrate-specific component BioY [K03523]
* bioY2 (LACPI_1887): Biotin ECF transporter substrate-specific component BioY [K03523]
* LACPI_0978: ABC transporter permease protein [K16785]
* ecfT (LACPI_0180): Energy-coupling factor transporter transmembrane protein EcfT [K16785]
* ecfA1 (LACPI_0178): Energy-coupling factor transporter ATP-binding protein 1 EcfA1 [K16786; EC 7.-.-.-]
* ecfA2 (LACPI_0179): Energy-coupling factor transporter ATP-binding protein 2 EcfA2 [K16787; EC 7.-.-.-]
* LACPI_0447: ABC-type multidrug transport system permease component [K11051]
* LACPI_0446: ABC-type multidrug transport system ATP-binding protein [K11050]
* tagG (LACPI_0992): Teichoic acid translocation permease protein TagG [K09692]
* tagH (LACPI_0991): Teichoic acids export ATP-binding protein TagH [K09693; EC 7.5.2.4]
* bceB (LACPI_1176): Bacitracin export permease protein BceB [K19084]
* bceA (LACPI_1175): Bacitracin export ATP-binding protein BceA [K19083]
* ftsX (LACPI_1464): Cell division protein FtsX [K09811]
* ftsE1 (LACPI_0304): Cell division transporter ATP-binding protein FtsE [K09812]
* ftsE2 (LACPI_1465): Cell division transporter ATP-binding protein FtsE [K09812]
* LACPI_0125: Uncharacterized protein [K16919]
* ytrB (LACPI_0124): ABC transporter ATP-binding protein YtrB [K16921]
* LACPI_2034: Multidrug resistance ABC transporter ATP-binding/permease protein [K18889]
* LACPI_2033: Multidrug resistance ABC transporter ATP-binding/permease protein [K18890]
* LACPI_1428: Multidrug resistance ABC transporter ATP-binding and permease protein [K18104; EC 7.6.2.2]
* LACPI_1681: ABC transporter ATP-binding protein and permease [K18891]
* lmrD (LACPI_1680): ABC transporter ATP binding and permease protein LmrD [K18892]
* yfiB (LACPI_1230): Uncharacterized ABC transporter ATP-binding protein YfiB [K18887]
* LACPI_2012: Multidrug resistance ABC transporter ATP-binding/permease protein [K18887]
* LACPI_1866: ABC transporter ATP-binding/permease protein [K18887]
* LACPI_2011: ABC transporter permease protein [K18888]
* yfiC (LACPI_1231): Uncharacterized ABC transporter ATP-binding protein YfiC [K18888]
* LACPI_1865: ABC-type glucan exporter ATP-binding protein [K18888]
* LACPI_1706: ABC-type bacteriocin transporter family protein [K20344]
* LACPI_1425: ABC transporter ATP-binding protein [K19350]
